FAD biosynthesis in Acinetobacter variabilis

Class: Cofactor biosynthesis. Proteins placed by automatic annotation (unreviewed entries).

Sub-pathway: FAD from FMN
Step 1 of 1: FAD synthase (EC 2.7.7.2); riboflavin kinase (EC 2.7.1.26). Genes: F969_00779 (N8WSJ6)
  FMN + ATP + H(+) = FAD + diphosphate [RHEA:17237]
  riboflavin + ATP = FMN + ADP + H(+) [RHEA:14357]
